MapMan bin: Cell cycle organisation > cytokinesis > endoplasmic reticulum (ER) reorganisation
Species: Eragrostis curvula
Database: MapMan bin assignment (PLAZA 5.0)
Identifier: 13.4.5
Parent bin: Cell cycle organisation > cytokinesis
Child terms with annotated genes: Cell cycle organisation > cytokinesis > endoplasmic reticulum (ER) reorganisation > ER-associated protein (Reticulon) (19); Cell cycle organisation > cytokinesis > endoplasmic reticulum (ER) reorganisation > ER tubulae formation factor (RHD3/RL) (7); Cell cycle organisation > cytokinesis > endoplasmic reticulum (ER) reorganisation > regulatory E3 ubiquitin protein ligase (LUNAPARK) (7); Cell cycle organisation > cytokinesis > endoplasmic reticulum (ER) reorganisation > ER body formation factor (NAIP) (5)

Cell cycle organisation > cytokinesis > endoplasmic reticulum (ER) reorganisation > ER-associated protein (Reticulon) (19):
EJB05_36718, EJB05_57215, EJB05_31689, EJB05_32679, EJB05_42416, EJB05_04184, EJB05_25187, EJB05_58026, EJB05_45968, EJB05_55258, EJB05_17365, EJB05_36575, EJB05_34816, EJB05_52860, EJB05_18409, EJB05_40076, EJB05_17070, EJB05_51531, EJB05_06732

Cell cycle organisation > cytokinesis > endoplasmic reticulum (ER) reorganisation > ER tubulae formation factor (RHD3/RL) (7):
EJB05_00500, EJB05_16035, EJB05_21625, EJB05_21626, EJB05_27508, EJB05_51816, EJB05_53062

Cell cycle organisation > cytokinesis > endoplasmic reticulum (ER) reorganisation > regulatory E3 ubiquitin protein ligase (LUNAPARK) (7):
EJB05_19095, EJB05_20690, EJB05_21361, EJB05_38669, EJB05_38679, EJB05_40106, EJB05_51888

Cell cycle organisation > cytokinesis > endoplasmic reticulum (ER) reorganisation > ER body formation factor (NAIP) (5):
EJB05_35465, EJB05_39280, EJB05_16842, EJB05_39293, EJB05_05324
